Organism: Streptomyces populi. Proteins placed by automatic annotation (unreviewed entries).

Sub-pathway: menaquinol from 1,4-dihydroxy-2-naphthoate
Step 2 of 2: demethylmenaquinone methyltransferase (EC 2.1.1.163). Genes: menG (CW362_06075, A0A2I0SVG7)
  a 2-demethylmenaquinol + S-adenosyl-L-methionine = a menaquinol + S-adenosyl-L-homocysteine + H(+) [RHEA:42640]

Not placed at a step:
Member: futalosine hydrolase (EC 3.2.2.26). Genes: mqnB (CW362_20825, A0A2I0SMJ1)
  futalosine + H2O = dehypoxanthine futalosine + hypoxanthine [RHEA:25904]
Member: aminodeoxyfutalosine synthase (EC 2.5.1.120). Genes: mqnE (CW362_05800, A0A2I0SVB3)
  3-[(1-carboxyvinyl)-oxy]benzoate + S-adenosyl-L-methionine + H2O = 6-amino-6-deoxyfutalosine + hydrogencarbonate + L-methionine + H(+) [RHEA:33075]
Member: cyclic dehypoxanthinyl futalosine synthase (EC 1.21.98.1). Genes: mqnC (CW362_06045, A0A2I0SVI4)
  dehypoxanthine futalosine + S-adenosyl-L-methionine = cyclic dehypoxanthinylfutalosinate + 5'-deoxyadenosine + L-methionine + H(+) [RHEA:33083]
Member: 5,8-dihydroxy-2-naphthoate synthase (EC 4.1.99.29). Genes: mqnD (CW362_20820, A0A2I0SMF3)
  cyclic dehypoxanthinylfutalosinate = 1,4-dihydroxy-6-naphthoate + dihydroxyacetone [RHEA:33087]
Member: chorismate dehydratase (EC 4.2.1.151). Genes: mqnA (CW362_05840, A0A2I0SVA9)
  chorismate = 3-[(1-carboxyvinyl)-oxy]benzoate + H2O [RHEA:40051]

Pathway: menaquinone biosynthesis (quinol/quinone metabolism) in Streptomyces populi.
